L-isoleucine biosynthesis in Fusobacterium necrogenes

Class: Amino-acid biosynthesis. Proteins placed by automatic annotation (unreviewed entries).

Sub-pathway: L-isoleucine from 2-oxobutanoate
Step 4 of 4: branched-chain-amino-acid transaminase (EC 2.6.1.42). Genes: ilvK (NCTC10723_01002, A0A377GX73)
  L-isoleucine + 2-oxoglutarate = (S)-3-methyl-2-oxopentanoate + L-glutamate [RHEA:24801]
  L-leucine + 2-oxoglutarate = 4-methyl-2-oxopentanoate + L-glutamate [RHEA:18321]
  L-valine + 2-oxoglutarate = 3-methyl-2-oxobutanoate + L-glutamate [RHEA:24813]
